One subsystem of EMBL GEMs Pseudacidovorax intermedius NS331, a genome-scale metabolic model of Pseudacidovorax intermedius NS331: 10 reactions and 10 genes.
The model file names no subsystems; reactions are grouped by the subsystem or pathway that their identifiers have in BiGG, VMH, KEGG or MetaCyc, so a group may be only a fragment of its pathway.

- 6-Phospho-D-gluconate => 2-Dehydro-3-deoxy-D-gluconate 6-phosphate + H2O in the cytosol. 6-phosphogluconate dehydratase (EC 4.2.1.12), encoded by WP_058643203.1 or WP_058644372.1.
- 2-Dehydro-3-deoxy-D-gluconate 6-phosphate => Glyceraldehyde 3-phosphate + Pyruvate in the cytosol. 2-dehydro-3-deoxy-phosphogluconate aldolase (EC 4.1.2.55), encoded by WP_058644371.1.
- Glyceraldehyde 3-phosphate + Sedoheptulose 7-phosphate <=> D-Erythrose 4-phosphate + D-Fructose 6-phosphate in the cytosol. Transaldolase (EC 2.2.1.2), encoded by WP_058642612.1 or WP_058643051.1.
- Sedoheptulose 1,7-bisphosphate <=> Dihydroxyacetone phosphate + D-Erythrose 4-phosphate in the cytosol. Sedoheptulose 1,7-bisphosphate D-glyceraldehyde-3-phosphate-lyase (EC 4.1.2.13), encoded by WP_058642355.1.
- D-Erythrose 4-phosphate + D-Xylulose 5-phosphate <=> D-Fructose 6-phosphate + Glyceraldehyde 3-phosphate in the cytosol. Transketolase (EC 2.2.1.1), encoded by WP_058644308.1.
- Alpha-D-Ribose 5-phosphate + D-Xylulose 5-phosphate <=> Glyceraldehyde 3-phosphate + Sedoheptulose 7-phosphate in the cytosol. Transketolase (EC 2.2.1.1), encoded by WP_058644308.1.
- D-Glucose 6-phosphate + Nicotinamide adenine dinucleotide phosphate <=> 6-phospho-D-glucono-1,5-lactone + H+ + Nicotinamide adenine dinucleotide phosphate - reduced in the cytosol. Glucose 6-phosphate dehydrogenase (EC 1.1.1.49), encoded by WP_058642610.1.
- D-Glucose 6-phosphate <=> Beta D glucose 6 phosphate in the cytosol. Glucose 6 phosphate isomerase (EC 5.3.1.9), encoded by WP_058642613.1.
- Nicotinamide adenine dinucleotide phosphate + Beta D glucose 6 phosphate => 6-phospho-D-glucono-1,5-lactone + H+ + Nicotinamide adenine dinucleotide phosphate - reduced in the cytosol. Beta-D-Glucose-6-phosphate NADP+ 1-oxoreductase (EC 1.1.1.49), encoded by WP_058642610.1.
- D-Ribulose 5-phosphate <=> D-Xylulose 5-phosphate in the cytosol. Ribulose 5-phosphate 3-epimerase (EC 5.1.3.1), encoded by WP_058640932.1.

Genes: WP_058644371.1, WP_058643203.1, WP_058644372.1, WP_058642355.1, WP_058642610.1, WP_058642613.1, WP_058640932.1, WP_058642612.1, WP_058643051.1, WP_058644308.1

Subsystem: Pentose phosphate pathway